Phytoene biosynthesis in Acyrthosiphon pisum

Class: Carotenoid biosynthesis. Proteins placed by automatic annotation (unreviewed entries).

Sub-pathway: all-trans-phytoene from geranylgeranyl diphosphate
Step 1 of 1: 15-cis-phytoene synthase (EC 2.5.1.32); lycopene beta-cyclase (EC 5.5.1.19). Genes: ApCrtYB1 (J9JQ07), ApCrtYB3 (A0A7R6QUL4)
  2 (2E,6E,10E)-geranylgeranyl diphosphate = 15-cis-phytoene + 2 diphosphate [RHEA:34475]
  all-trans-lycopene = gamma-carotene [RHEA:32219]
  gamma-carotene = all-trans-beta-carotene [RHEA:32239]
Step 1 of 1: 15-cis-phytoene synthase (EC 2.5.1.32); lycopene beta-cyclase (EC 5.5.1.19). Genes: ApCrtYB2 (A0A7R6QZN4)
  2 (2E,6E,10E)-geranylgeranyl diphosphate = 15-cis-phytoene + 2 diphosphate [RHEA:34475]
  gamma-carotene = all-trans-beta-carotene [RHEA:32239]
  all-trans-lycopene = gamma-carotene [RHEA:32219]

Not placed at a step:
Other members. Genes: 100161104 (A0A8R2H5J5)
